A KEGG organism pathway
Organism: Pseudonocardia broussonetiae (Prokaryotes > Bacteria > Actinomycetota > Pseudonocardia)
Genes are placed on KEGG's reference pathway by orthology. The organism may not use every step.

[Reaction sequence 1 (genes listed for only part of it)]
1) Palmitoyl-CoA => trans-Hexadec-2-enoyl-CoA. Palmitoyl-CoA + FAD <=> trans-Hexadec-2-enoyl-CoA + FADH2 (R01279, EC 1.3.3.6, 1.3.8.7, 1.3.8.8). Catalysed by acyl-CoA oxidase: HOP40_08390; acyl-CoA dehydrogenase: HOP40_00210, HOP40_09865, HOP40_10890, HOP40_15940, HOP40_16270, HOP40_21535, HOP40_22615, HOP40_23245, HOP40_24690, HOP40_30975, HOP40_31655, HOP40_32345, HOP40_33220, HOP40_33320; long-chain-acyl-CoA dehydrogenase: HOP40_29770, HOP40_32360.
2) trans-Hexadec-2-enoyl-CoA <=> (S)-3-Hydroxyhexadecanoyl-CoA. (S)-3-Hydroxyhexadecanoyl-CoA <=> trans-Hexadec-2-enoyl-CoA + H2O (R04738, EC 4.2.1.17). Catalysed by enoyl-CoA hydratase: HOP40_11670, HOP40_14750, HOP40_33235, HOP40_33335; 3-hydroxyacyl-CoA dehydrogenase / enoyl-CoA hydratase / 3-hydroxybutyryl-CoA epimerase: HOP40_04560.
3) (S)-3-Hydroxyhexadecanoyl-CoA <=> 3-Oxopalmitoyl-CoA. (S)-3-Hydroxyhexadecanoyl-CoA + NAD+ <=> 3-Oxopalmitoyl-CoA + NADH + H+ (R04737, EC 1.1.1.35). Catalysed by 3-hydroxyacyl-CoA dehydrogenase / enoyl-CoA hydratase / 3-hydroxybutyryl-CoA epimerase: HOP40_04560.
4) 3-Oxopalmitoyl-CoA <=> Tetradecanoyl-CoA + Acetyl-CoA. Tetradecanoyl-CoA + Acetyl-CoA <=> CoA + 3-Oxopalmitoyl-CoA (R03991, EC 2.3.1.16). Catalysed by acetyl-CoA acyltransferase: HOP40_00870, HOP40_01345, HOP40_21555, HOP40_31165, HOP40_32365.
5) Tetradecanoyl-CoA => trans-Tetradec-2-enoyl-CoA. Tetradecanoyl-CoA + FAD <=> trans-Tetradec-2-enoyl-CoA + FADH2 (R03990, EC 1.3.3.6, 1.3.8.7, 1.3.8.8). Catalysed by acyl-CoA oxidase: HOP40_08390; acyl-CoA dehydrogenase: HOP40_00210, HOP40_09865, HOP40_10890, HOP40_15940, HOP40_16270, HOP40_21535, HOP40_22615, HOP40_23245, HOP40_24690, HOP40_30975, HOP40_31655, HOP40_32345, HOP40_33220, HOP40_33320; long-chain-acyl-CoA dehydrogenase: HOP40_29770, HOP40_32360.
6) trans-Tetradec-2-enoyl-CoA <=> (S)-3-Hydroxytetradecanoyl-CoA. (S)-3-Hydroxytetradecanoyl-CoA <=> trans-Tetradec-2-enoyl-CoA + H2O (R04740, EC 4.2.1.17). Catalysed by enoyl-CoA hydratase: HOP40_11670, HOP40_14750, HOP40_33235, HOP40_33335; 3-hydroxyacyl-CoA dehydrogenase / enoyl-CoA hydratase / 3-hydroxybutyryl-CoA epimerase: HOP40_04560.
7) (S)-3-Hydroxytetradecanoyl-CoA <=> 3-Oxotetradecanoyl-CoA. (S)-3-Hydroxytetradecanoyl-CoA + NAD+ <=> 3-Oxotetradecanoyl-CoA + NADH (R04739, EC 1.1.1.35). Catalysed by 3-hydroxyacyl-CoA dehydrogenase / enoyl-CoA hydratase / 3-hydroxybutyryl-CoA epimerase: HOP40_04560.
8) 3-Oxotetradecanoyl-CoA <=> Lauroyl-CoA + Acetyl-CoA. Lauroyl-CoA + Acetyl-CoA <=> CoA + 3-Oxotetradecanoyl-CoA (R03858, EC 2.3.1.16). Catalysed by acetyl-CoA acyltransferase: HOP40_00870, HOP40_01345, HOP40_21555, HOP40_31165, HOP40_32365.
9) Lauroyl-CoA => 2-trans-Dodecenoyl-CoA. Lauroyl-CoA + FAD <=> 2-trans-Dodecenoyl-CoA + FADH2 (R03857, EC 1.3.3.6, 1.3.8.7, 1.3.8.8). Catalysed by acyl-CoA oxidase: HOP40_08390; acyl-CoA dehydrogenase: HOP40_00210, HOP40_09865, HOP40_10890, HOP40_15940, HOP40_16270, HOP40_21535, HOP40_22615, HOP40_23245, HOP40_24690, HOP40_30975, HOP40_31655, HOP40_32345, HOP40_33220, HOP40_33320; long-chain-acyl-CoA dehydrogenase: HOP40_29770, HOP40_32360.
10) 2-trans-Dodecenoyl-CoA <=> (S)-3-Hydroxydodecanoyl-CoA. (S)-3-Hydroxydodecanoyl-CoA <=> 2-trans-Dodecenoyl-CoA + H2O (R04170, EC 4.2.1.17). Catalysed by enoyl-CoA hydratase: HOP40_11670, HOP40_14750, HOP40_33235, HOP40_33335; 3-hydroxyacyl-CoA dehydrogenase / enoyl-CoA hydratase / 3-hydroxybutyryl-CoA epimerase: HOP40_04560.
11) (S)-3-Hydroxydodecanoyl-CoA <=> 3-Oxododecanoyl-CoA. (S)-3-Hydroxydodecanoyl-CoA + NAD+ <=> 3-Oxododecanoyl-CoA + NADH + H+ (R04741, EC 1.1.1.35). Catalysed by 3-hydroxyacyl-CoA dehydrogenase / enoyl-CoA hydratase / 3-hydroxybutyryl-CoA epimerase: HOP40_04560.
12) 3-Oxododecanoyl-CoA <=> Decanoyl-CoA + Acetyl-CoA. Decanoyl-CoA + Acetyl-CoA <=> CoA + 3-Oxododecanoyl-CoA (R04742, EC 2.3.1.16). Catalysed by acetyl-CoA acyltransferase: HOP40_00870, HOP40_01345, HOP40_21555, HOP40_31165, HOP40_32365.
13) Decanoyl-CoA => trans-Dec-2-enoyl-CoA. Decanoyl-CoA + FAD <=> trans-Dec-2-enoyl-CoA + FADH2 (R04754, EC 1.3.3.6, 1.3.8.7, 1.3.8.8). Catalysed by acyl-CoA oxidase: HOP40_08390; acyl-CoA dehydrogenase: HOP40_00210, HOP40_09865, HOP40_10890, HOP40_15940, HOP40_16270, HOP40_21535, HOP40_22615, HOP40_23245, HOP40_24690, HOP40_30975, HOP40_31655, HOP40_32345, HOP40_33220, HOP40_33320; long-chain-acyl-CoA dehydrogenase: HOP40_29770, HOP40_32360.
14) trans-Dec-2-enoyl-CoA <=> (S)-Hydroxydecanoyl-CoA. (S)-Hydroxydecanoyl-CoA <=> trans-Dec-2-enoyl-CoA + H2O (R04744, EC 4.2.1.17). Catalysed by enoyl-CoA hydratase: HOP40_11670, HOP40_14750, HOP40_33235, HOP40_33335; 3-hydroxyacyl-CoA dehydrogenase / enoyl-CoA hydratase / 3-hydroxybutyryl-CoA epimerase: HOP40_04560.
15) (S)-Hydroxydecanoyl-CoA <=> 3-Oxodecanoyl-CoA. Reaction R04743. No gene is listed for this step.
16) 3-Oxodecanoyl-CoA <=> Octanoyl-CoA + Acetyl-CoA. Octanoyl-CoA + Acetyl-CoA <=> CoA + 3-Oxodecanoyl-CoA (R03778, EC 2.3.1.16). Catalysed by acetyl-CoA acyltransferase: HOP40_00870, HOP40_01345, HOP40_21555, HOP40_31165, HOP40_32365.
17) Octanoyl-CoA => trans-Oct-2-enoyl-CoA. Octanoyl-CoA + FAD <=> trans-Oct-2-enoyl-CoA + FADH2 (R03777, EC 1.3.3.6, 1.3.8.7, 1.3.8.8). Catalysed by acyl-CoA oxidase: HOP40_08390; acyl-CoA dehydrogenase: HOP40_00210, HOP40_09865, HOP40_10890, HOP40_15940, HOP40_16270, HOP40_21535, HOP40_22615, HOP40_23245, HOP40_24690, HOP40_30975, HOP40_31655, HOP40_32345, HOP40_33220, HOP40_33320; long-chain-acyl-CoA dehydrogenase: HOP40_29770, HOP40_32360.
18) trans-Oct-2-enoyl-CoA <=> (S)-3-Hydroxyoctanoyl-CoA. (S)-3-Hydroxyoctanoyl-CoA <=> trans-Oct-2-enoyl-CoA + H2O (R04746, EC 4.2.1.17). Catalysed by enoyl-CoA hydratase: HOP40_11670, HOP40_14750, HOP40_33235, HOP40_33335; 3-hydroxyacyl-CoA dehydrogenase / enoyl-CoA hydratase / 3-hydroxybutyryl-CoA epimerase: HOP40_04560.
19) (S)-3-Hydroxyoctanoyl-CoA <=> 3-Oxooctanoyl-CoA. (S)-3-Hydroxyoctanoyl-CoA + NAD+ <=> 3-Oxooctanoyl-CoA + NADH + H+ (R04745, EC 1.1.1.35). Catalysed by 3-hydroxyacyl-CoA dehydrogenase / enoyl-CoA hydratase / 3-hydroxybutyryl-CoA epimerase: HOP40_04560.
20) 3-Oxooctanoyl-CoA <=> Hexanoyl-CoA + Acetyl-CoA. Hexanoyl-CoA + Acetyl-CoA <=> CoA + 3-Oxooctanoyl-CoA (R04747, EC 2.3.1.16). Catalysed by acetyl-CoA acyltransferase: HOP40_00870, HOP40_01345, HOP40_21555, HOP40_31165, HOP40_32365.
21) Hexanoyl-CoA => trans-Hex-2-enoyl-CoA. Hexanoyl-CoA + FAD <=> trans-Hex-2-enoyl-CoA + FADH2 (R04751, EC 1.3.3.6, 1.3.8.7, 1.3.8.8). Catalysed by acyl-CoA oxidase: HOP40_08390; acyl-CoA dehydrogenase: HOP40_00210, HOP40_09865, HOP40_10890, HOP40_15940, HOP40_16270, HOP40_21535, HOP40_22615, HOP40_23245, HOP40_24690, HOP40_30975, HOP40_31655, HOP40_32345, HOP40_33220, HOP40_33320; long-chain-acyl-CoA dehydrogenase: HOP40_29770, HOP40_32360.
22) trans-Hex-2-enoyl-CoA <=> (S)-Hydroxyhexanoyl-CoA. (S)-Hydroxyhexanoyl-CoA <=> trans-Hex-2-enoyl-CoA + H2O (R04749, EC 4.2.1.17). Catalysed by enoyl-CoA hydratase: HOP40_11670, HOP40_14750, HOP40_33235, HOP40_33335; 3-hydroxyacyl-CoA dehydrogenase / enoyl-CoA hydratase / 3-hydroxybutyryl-CoA epimerase: HOP40_04560.
23) (S)-Hydroxyhexanoyl-CoA <=> 3-Oxohexanoyl-CoA. (S)-Hydroxyhexanoyl-CoA + NAD+ <=> 3-Oxohexanoyl-CoA + NADH + H+ (R04748, EC 1.1.1.35). Catalysed by 3-hydroxyacyl-CoA dehydrogenase / enoyl-CoA hydratase / 3-hydroxybutyryl-CoA epimerase: HOP40_04560.
24) 3-Oxohexanoyl-CoA <=> Butanoyl-CoA + Acetyl-CoA. Acetyl-CoA + Butanoyl-CoA <=> CoA + 3-Oxohexanoyl-CoA (R01177, EC 2.3.1.16, 2.3.1.9). Catalysed by acetyl-CoA C-acetyltransferase: HOP40_00215, HOP40_03585, HOP40_04565, HOP40_08190, HOP40_08380, HOP40_14635, HOP40_32300; acetyl-CoA acyltransferase: HOP40_00870, HOP40_01345, HOP40_21555, HOP40_31165, HOP40_32365.
25) Butanoyl-CoA => Crotonoyl-CoA. Butanoyl-CoA + FAD <=> FADH2 + Crotonoyl-CoA (R01175, EC 1.3.3.6, 1.3.8.7). Catalysed by acyl-CoA oxidase: HOP40_08390; acyl-CoA dehydrogenase: HOP40_00210, HOP40_09865, HOP40_10890, HOP40_15940, HOP40_16270, HOP40_21535, HOP40_22615, HOP40_23245, HOP40_24690, HOP40_30975, HOP40_31655, HOP40_32345, HOP40_33220, HOP40_33320.
26) Crotonoyl-CoA <=> (S)-3-Hydroxybutanoyl-CoA. (S)-3-Hydroxybutanoyl-CoA <=> Crotonoyl-CoA + H2O (R03026, EC 4.2.1.17). Catalysed by enoyl-CoA hydratase: HOP40_11670, HOP40_14750, HOP40_33235, HOP40_33335; 3-hydroxyacyl-CoA dehydrogenase / enoyl-CoA hydratase / 3-hydroxybutyryl-CoA epimerase: HOP40_04560.
27) (S)-3-Hydroxybutanoyl-CoA <=> Acetoacetyl-CoA. (S)-3-Hydroxybutanoyl-CoA + NAD+ <=> Acetoacetyl-CoA + NADH + H+ (R01975, EC 1.1.1.35). Catalysed by 3-hydroxyacyl-CoA dehydrogenase / enoyl-CoA hydratase / 3-hydroxybutyryl-CoA epimerase: HOP40_04560.
28) Acetoacetyl-CoA <=> Acetyl-CoA. 2 Acetyl-CoA <=> CoA + Acetoacetyl-CoA (R00238, EC 2.3.1.16, 2.3.1.9). Catalysed by acetyl-CoA C-acetyltransferase: HOP40_00215, HOP40_03585, HOP40_04565, HOP40_08190, HOP40_08380, HOP40_14635, HOP40_32300; acetyl-CoA acyltransferase: HOP40_00870, HOP40_01345, HOP40_21555, HOP40_31165, HOP40_32365.

[Further reactions]
- Hexadecanoic acid <=> Palmitoyl-CoA. ATP + Hexadecanoic acid + CoA <=> AMP + Palmitoyl-CoA + Diphosphate (R01280, EC 6.2.1.3). Catalysed by long-chain-fatty-acid---CoA ligase: HOP40_01400, HOP40_05890, HOP40_11230, HOP40_11865, HOP40_12090, HOP40_30565, HOP40_32740.
- (S)-3-Hydroxybutanoyl-CoA <=> (R)-3-Hydroxybutanoyl-CoA (R03276, EC 5.1.2.3). Catalysed by 3-hydroxyacyl-CoA dehydrogenase / enoyl-CoA hydratase / 3-hydroxybutyryl-CoA epimerase: HOP40_04560.
- Glutaryl-CoA => Crotonoyl-CoA. Glutaryl-CoA + FAD <=> FADH2 + Crotonoyl-CoA + CO2 (R02487, EC 1.3.8.6). Catalysed by glutaryl-CoA dehydrogenase: HOP40_05175, HOP40_25540, HOP40_27465.
- Primary alcohol <=> Aldehyde. Primary alcohol + NAD+ <=> Aldehyde + NADH + H+ (R00623, EC 1.1.1.1). Catalysed by S-(hydroxymethyl)glutathione dehydrogenase / alcohol dehydrogenase: HOP40_32725; alcohol dehydrogenase, propanol-preferring: HOP40_15880.
- Aldehyde <=> Fatty acid. Aldehyde + NAD+ + H2O <=> Fatty acid + NADH + H+ (R00631, EC 1.2.1.3). Catalysed by aldehyde dehydrogenase (NAD+): HOP40_12855, HOP40_15695, HOP40_18120, HOP40_21530, HOP40_27515, HOP40_32730.
- Oxidized rubredoxin => Reduced rubredoxin. 2 Reduced rubredoxin + NAD+ + H+ <=> 2 Oxidized rubredoxin + NADH (R02000, EC 1.18.1.3). Catalysed by 3-phenylpropionate/trans-cinnamate dioxygenase ferredoxin reductase component: HOP40_09895, HOP40_21810, HOP40_32640.

The pathway described above: Fatty acid degradation - Pseudonocardia broussonetiae
KEGG pathway pbro00071
Class: Metabolism > Lipid metabolism

[Modules complete in this genome]
- beta-Oxidation, acyl-CoA synthesis (M00086)
- beta-Oxidation (M00087)
